A KEGG organism pathway
Organism: Seriola lalandi dorsalis (Yellowtail amberjack) (Eukaryotes > Animals > Fishes > other Teleostei)
The steps and any description are KEGG's general ones. This genome's genes are matched to them by orthology.

Reaction sequence 1
Step 1: Palmitoyl-CoA => trans-Hexadec-2-enoyl-CoA. Palmitoyl-CoA + FAD <=> trans-Hexadec-2-enoyl-CoA + FADH2 (R01279, EC 1.3.3.6, 1.3.8.7, 1.3.8.8, 1.3.8.9). Catalysed by acyl-CoA oxidase: acox1 (111659758), acox3 (111667919); acyl-CoA dehydrogenase: acadm (111668434); long-chain-acyl-CoA dehydrogenase: acadl (111665351); very long chain acyl-CoA dehydrogenase: acadvl (111665745).
Step 2: trans-Hexadec-2-enoyl-CoA <=> (S)-3-Hydroxyhexadecanoyl-CoA. (S)-3-Hydroxyhexadecanoyl-CoA <=> trans-Hexadec-2-enoyl-CoA + H2O (R04738, EC 4.2.1.17). Catalysed by enoyl-CoA hydratase: echs1 (111658168); enoyl-CoA hydratase / 3-hydroxyacyl-CoA dehydrogenase / 3,2-trans-enoyl-CoA isomerase: ehhadh (111651262); enoyl-CoA hydratase / long-chain 3-hydroxyacyl-CoA dehydrogenase: hadhab (111673117).
Step 3: (S)-3-Hydroxyhexadecanoyl-CoA <=> 3-Oxopalmitoyl-CoA. (S)-3-Hydroxyhexadecanoyl-CoA + NAD+ <=> 3-Oxopalmitoyl-CoA + NADH + H+ (R04737, EC 1.1.1.211, 1.1.1.35). Catalysed by 3-hydroxyacyl-CoA dehydrogenase: hadh (111671175); enoyl-CoA hydratase / 3-hydroxyacyl-CoA dehydrogenase / 3,2-trans-enoyl-CoA isomerase: ehhadh; enoyl-CoA hydratase / long-chain 3-hydroxyacyl-CoA dehydrogenase: hadhab.
Step 4: 3-Oxopalmitoyl-CoA <=> Tetradecanoyl-CoA + Acetyl-CoA. Tetradecanoyl-CoA + Acetyl-CoA <=> CoA + 3-Oxopalmitoyl-CoA (R03991, EC 2.3.1.16). Catalysed by acetyl-CoA acyltransferase 2: acaa2 (111665974); acetyl-CoA acyltransferase: hadhb (111661536); acetyl-CoA acyltransferase 1: acaa1 (111651959).
Step 5: Tetradecanoyl-CoA => trans-Tetradec-2-enoyl-CoA. Tetradecanoyl-CoA + FAD <=> trans-Tetradec-2-enoyl-CoA + FADH2 (R03990, EC 1.3.3.6, 1.3.8.7, 1.3.8.8, 1.3.8.9). Catalysed by acyl-CoA oxidase: acox1, acox3; acyl-CoA dehydrogenase: acadm; long-chain-acyl-CoA dehydrogenase: acadl; very long chain acyl-CoA dehydrogenase: acadvl.
Step 6: trans-Tetradec-2-enoyl-CoA <=> (S)-3-Hydroxytetradecanoyl-CoA. (S)-3-Hydroxytetradecanoyl-CoA <=> trans-Tetradec-2-enoyl-CoA + H2O (R04740, EC 4.2.1.17). Catalysed by enoyl-CoA hydratase: echs1; enoyl-CoA hydratase / 3-hydroxyacyl-CoA dehydrogenase / 3,2-trans-enoyl-CoA isomerase: ehhadh; enoyl-CoA hydratase / long-chain 3-hydroxyacyl-CoA dehydrogenase: hadhab.
Step 7: (S)-3-Hydroxytetradecanoyl-CoA <=> 3-Oxotetradecanoyl-CoA. (S)-3-Hydroxytetradecanoyl-CoA + NAD+ <=> 3-Oxotetradecanoyl-CoA + NADH (R04739, EC 1.1.1.211, 1.1.1.35). Catalysed by 3-hydroxyacyl-CoA dehydrogenase: hadh; enoyl-CoA hydratase / 3-hydroxyacyl-CoA dehydrogenase / 3,2-trans-enoyl-CoA isomerase: ehhadh; enoyl-CoA hydratase / long-chain 3-hydroxyacyl-CoA dehydrogenase: hadhab.
Step 8: 3-Oxotetradecanoyl-CoA <=> Lauroyl-CoA + Acetyl-CoA. Lauroyl-CoA + Acetyl-CoA <=> CoA + 3-Oxotetradecanoyl-CoA (R03858, EC 2.3.1.16). Catalysed by acetyl-CoA acyltransferase 2: acaa2; acetyl-CoA acyltransferase: hadhb; acetyl-CoA acyltransferase 1: acaa1.
Step 9: Lauroyl-CoA => 2-trans-Dodecenoyl-CoA. Lauroyl-CoA + FAD <=> 2-trans-Dodecenoyl-CoA + FADH2 (R03857, EC 1.3.3.6, 1.3.8.7, 1.3.8.8). Catalysed by acyl-CoA oxidase: acox1, acox3; acyl-CoA dehydrogenase: acadm; long-chain-acyl-CoA dehydrogenase: acadl.
Step 10: 2-trans-Dodecenoyl-CoA <=> (S)-3-Hydroxydodecanoyl-CoA. (S)-3-Hydroxydodecanoyl-CoA <=> 2-trans-Dodecenoyl-CoA + H2O (R04170, EC 4.2.1.17). Catalysed by enoyl-CoA hydratase: echs1; enoyl-CoA hydratase / 3-hydroxyacyl-CoA dehydrogenase / 3,2-trans-enoyl-CoA isomerase: ehhadh; enoyl-CoA hydratase / long-chain 3-hydroxyacyl-CoA dehydrogenase: hadhab.
Step 11: (S)-3-Hydroxydodecanoyl-CoA <=> 3-Oxododecanoyl-CoA. (S)-3-Hydroxydodecanoyl-CoA + NAD+ <=> 3-Oxododecanoyl-CoA + NADH + H+ (R04741, EC 1.1.1.211, 1.1.1.35). Catalysed by 3-hydroxyacyl-CoA dehydrogenase: hadh; enoyl-CoA hydratase / 3-hydroxyacyl-CoA dehydrogenase / 3,2-trans-enoyl-CoA isomerase: ehhadh; enoyl-CoA hydratase / long-chain 3-hydroxyacyl-CoA dehydrogenase: hadhab.
Step 12: 3-Oxododecanoyl-CoA <=> Decanoyl-CoA + Acetyl-CoA. Decanoyl-CoA + Acetyl-CoA <=> CoA + 3-Oxododecanoyl-CoA (R04742, EC 2.3.1.16). Catalysed by acetyl-CoA acyltransferase 2: acaa2; acetyl-CoA acyltransferase: hadhb; acetyl-CoA acyltransferase 1: acaa1.
Step 13: Decanoyl-CoA => trans-Dec-2-enoyl-CoA. Decanoyl-CoA + FAD <=> trans-Dec-2-enoyl-CoA + FADH2 (R04754, EC 1.3.3.6, 1.3.8.7, 1.3.8.8). Catalysed by acyl-CoA oxidase: acox1, acox3; acyl-CoA dehydrogenase: acadm; long-chain-acyl-CoA dehydrogenase: acadl.
Step 14: trans-Dec-2-enoyl-CoA <=> (S)-Hydroxydecanoyl-CoA. (S)-Hydroxydecanoyl-CoA <=> trans-Dec-2-enoyl-CoA + H2O (R04744, EC 4.2.1.17). Catalysed by enoyl-CoA hydratase: echs1; enoyl-CoA hydratase / 3-hydroxyacyl-CoA dehydrogenase / 3,2-trans-enoyl-CoA isomerase: ehhadh; enoyl-CoA hydratase / long-chain 3-hydroxyacyl-CoA dehydrogenase: hadhab.
Step 15: (S)-Hydroxydecanoyl-CoA <=> 3-Oxodecanoyl-CoA. (S)-Hydroxydecanoyl-CoA + NAD+ <=> 3-Oxodecanoyl-CoA + NADH + H+ (R04743, EC 1.1.1.211, 1.1.1.35). Catalysed by 3-hydroxyacyl-CoA dehydrogenase: hadh; enoyl-CoA hydratase / 3-hydroxyacyl-CoA dehydrogenase / 3,2-trans-enoyl-CoA isomerase: ehhadh; enoyl-CoA hydratase / long-chain 3-hydroxyacyl-CoA dehydrogenase: hadhab.
Step 16: 3-Oxodecanoyl-CoA <=> Octanoyl-CoA + Acetyl-CoA. Octanoyl-CoA + Acetyl-CoA <=> CoA + 3-Oxodecanoyl-CoA (R03778, EC 2.3.1.16). Catalysed by acetyl-CoA acyltransferase 2: acaa2; acetyl-CoA acyltransferase: hadhb; acetyl-CoA acyltransferase 1: acaa1.
Step 17: Octanoyl-CoA => trans-Oct-2-enoyl-CoA. Octanoyl-CoA + FAD <=> trans-Oct-2-enoyl-CoA + FADH2 (R03777, EC 1.3.3.6, 1.3.8.7, 1.3.8.8). Catalysed by acyl-CoA oxidase: acox1, acox3; acyl-CoA dehydrogenase: acadm; long-chain-acyl-CoA dehydrogenase: acadl.
Step 18: trans-Oct-2-enoyl-CoA <=> (S)-3-Hydroxyoctanoyl-CoA. (S)-3-Hydroxyoctanoyl-CoA <=> trans-Oct-2-enoyl-CoA + H2O (R04746, EC 4.2.1.17). Catalysed by enoyl-CoA hydratase: echs1; enoyl-CoA hydratase / 3-hydroxyacyl-CoA dehydrogenase / 3,2-trans-enoyl-CoA isomerase: ehhadh; enoyl-CoA hydratase / long-chain 3-hydroxyacyl-CoA dehydrogenase: hadhab.
Step 19: (S)-3-Hydroxyoctanoyl-CoA <=> 3-Oxooctanoyl-CoA. (S)-3-Hydroxyoctanoyl-CoA + NAD+ <=> 3-Oxooctanoyl-CoA + NADH + H+ (R04745, EC 1.1.1.211, 1.1.1.35). Catalysed by 3-hydroxyacyl-CoA dehydrogenase: hadh; enoyl-CoA hydratase / 3-hydroxyacyl-CoA dehydrogenase / 3,2-trans-enoyl-CoA isomerase: ehhadh; enoyl-CoA hydratase / long-chain 3-hydroxyacyl-CoA dehydrogenase: hadhab.
Step 20: 3-Oxooctanoyl-CoA <=> Hexanoyl-CoA + Acetyl-CoA. Hexanoyl-CoA + Acetyl-CoA <=> CoA + 3-Oxooctanoyl-CoA (R04747, EC 2.3.1.16). Catalysed by acetyl-CoA acyltransferase 2: acaa2; acetyl-CoA acyltransferase: hadhb; acetyl-CoA acyltransferase 1: acaa1.
Step 21: Hexanoyl-CoA => trans-Hex-2-enoyl-CoA. Hexanoyl-CoA + FAD <=> trans-Hex-2-enoyl-CoA + FADH2 (R04751, EC 1.3.3.6, 1.3.8.1, 1.3.8.5, 1.3.8.7, 1.3.8.8). Catalysed by acyl-CoA oxidase: acox1, acox3; butyryl-CoA dehydrogenase: acads (111664707); acyl-CoA dehydrogenase: acadm; long-chain-acyl-CoA dehydrogenase: acadl; short-chain 2-methylacyl-CoA dehydrogenase: acadsb (111660219).
Step 22: trans-Hex-2-enoyl-CoA <=> (S)-Hydroxyhexanoyl-CoA. (S)-Hydroxyhexanoyl-CoA <=> trans-Hex-2-enoyl-CoA + H2O (R04749, EC 4.2.1.17). Catalysed by enoyl-CoA hydratase: echs1; enoyl-CoA hydratase / 3-hydroxyacyl-CoA dehydrogenase / 3,2-trans-enoyl-CoA isomerase: ehhadh; enoyl-CoA hydratase / long-chain 3-hydroxyacyl-CoA dehydrogenase: hadhab.
Step 23: (S)-Hydroxyhexanoyl-CoA <=> 3-Oxohexanoyl-CoA. (S)-Hydroxyhexanoyl-CoA + NAD+ <=> 3-Oxohexanoyl-CoA + NADH + H+ (R04748, EC 1.1.1.211, 1.1.1.35). Catalysed by 3-hydroxyacyl-CoA dehydrogenase: hadh; enoyl-CoA hydratase / 3-hydroxyacyl-CoA dehydrogenase / 3,2-trans-enoyl-CoA isomerase: ehhadh; enoyl-CoA hydratase / long-chain 3-hydroxyacyl-CoA dehydrogenase: hadhab.
Step 24: 3-Oxohexanoyl-CoA <=> Butanoyl-CoA + Acetyl-CoA. Acetyl-CoA + Butanoyl-CoA <=> CoA + 3-Oxohexanoyl-CoA (R01177, EC 2.3.1.16, 2.3.1.9). Catalysed by acetyl-CoA C-acetyltransferase: acat2 (111650543), acat1 (111663518); acetyl-CoA acyltransferase 2: acaa2; acetyl-CoA acyltransferase: hadhb; acetyl-CoA acyltransferase 1: acaa1.
Step 25: Butanoyl-CoA => Crotonoyl-CoA. Butanoyl-CoA + FAD <=> FADH2 + Crotonoyl-CoA (R01175, EC 1.3.3.6, 1.3.8.1, 1.3.8.7). Catalysed by acyl-CoA oxidase: acox1, acox3; butyryl-CoA dehydrogenase: acads; acyl-CoA dehydrogenase: acadm; short-chain 2-methylacyl-CoA dehydrogenase: acadsb.
Step 26: Crotonoyl-CoA <=> (S)-3-Hydroxybutanoyl-CoA. (S)-3-Hydroxybutanoyl-CoA <=> Crotonoyl-CoA + H2O (R03026, EC 4.2.1.17). Catalysed by enoyl-CoA hydratase: echs1; enoyl-CoA hydratase / 3-hydroxyacyl-CoA dehydrogenase / 3,2-trans-enoyl-CoA isomerase: ehhadh; enoyl-CoA hydratase / long-chain 3-hydroxyacyl-CoA dehydrogenase: hadhab.
Step 27: (S)-3-Hydroxybutanoyl-CoA <=> Acetoacetyl-CoA. (S)-3-Hydroxybutanoyl-CoA + NAD+ <=> Acetoacetyl-CoA + NADH + H+ (R01975, EC 1.1.1.35). Catalysed by 3-hydroxyacyl-CoA dehydrogenase: hadh; enoyl-CoA hydratase / 3-hydroxyacyl-CoA dehydrogenase / 3,2-trans-enoyl-CoA isomerase: ehhadh.
Step 28: Acetoacetyl-CoA <=> Acetyl-CoA. 2 Acetyl-CoA <=> CoA + Acetoacetyl-CoA (R00238, EC 2.3.1.16, 2.3.1.9). Catalysed by acetyl-CoA C-acetyltransferase: acat2, acat1; acetyl-CoA acyltransferase 2: acaa2; acetyl-CoA acyltransferase: hadhb; acetyl-CoA acyltransferase 1: acaa1.

Further reactions
  Hexadecanoic acid <=> Palmitoyl-CoA. ATP + Hexadecanoic acid + CoA <=> AMP + Palmitoyl-CoA + Diphosphate (R01280, EC 6.2.1.3). Catalysed by long-chain-fatty-acid---CoA ligase: acsl4a (111646477), 111651836, 111653979, acsl3b (111654481), acsl5 (111656174), acsl6 (111657379), acsl2 (111663892), acsl1a (111664013), 111667608, acsl3a (111671267); long-chain-fatty-acid---CoA ligase: acsbg2 (111645377), 111654910, 111664226, acsbg1 (111666975).
  L-Palmitoylcarnitine => Palmitoyl-CoA. Palmitoyl-CoA + L-Carnitine <=> CoA + L-Palmitoylcarnitine (R01923, EC 2.3.1.21). Catalysed by carnitine O-palmitoyltransferase 1, liver isoform: 111658709, cpt1ab (111661771), cpt1a2b (111662452), cpt1b (111671246); carnitine O-palmitoyltransferase 2: cpt2 (111671960).
  Glutaryl-CoA => Crotonoyl-CoA. Glutaryl-CoA + FAD <=> FADH2 + Crotonoyl-CoA + CO2 (R02487, EC 1.3.8.6). Catalysed by glutaryl-CoA dehydrogenase: gcdh (111662499), gcdha (111666738).
  cis,cis-3,6-Dodecadienoyl-CoA <=> trans,cis-Lauro-2,6-dienoyl-CoA (R04756, EC 5.3.3.8). Catalysed by enoyl-CoA hydratase / 3-hydroxyacyl-CoA dehydrogenase / 3,2-trans-enoyl-CoA isomerase: ehhadh; Delta3-Delta2-enoyl-CoA isomerase: eci1 (111662505); Delta3-Delta2-enoyl-CoA isomerase: 111649607, 111650806.
  Primary alcohol <=> Aldehyde. Primary alcohol + NAD+ <=> Aldehyde + NADH + H+ (R00623, EC 1.1.1.1). Catalysed by S-(hydroxymethyl)glutathione dehydrogenase / alcohol dehydrogenase: 111648304, 111648311, 111656171, 111670218, 111670219, 111670221, 111670222.
  Aldehyde <=> Fatty acid. Aldehyde + NAD+ + H2O <=> Fatty acid + NADH + H+ (R00631, EC 1.2.1.3). Catalysed by aldehyde dehydrogenase (NAD+): aldh3a2b (111647480), aldh16a1 (111662488), aldh2 (111664168), 111665465, 111665468; aldehyde dehydrogenase family 9 member A1: aldh9a1a.1 (111662617), aldh9a1b (111670534); aldehyde dehydrogenase family 7 member A1: aldh7a1 (111650170).
  Fatty acid => omega-Hydroxy fatty acid. Fatty acid + Oxygen + [Reduced NADPH---hemoprotein reductase] <=> omega-Hydroxy fatty acid + [Oxidized NADPH---hemoprotein reductase] + H2O (R01348, EC 1.14.14.80). Catalysed by long-chain fatty acid omega-monooxygenase: cyp2u1 (111671167).

Name of this pathway: Fatty acid degradation - Seriola lalandi dorsalis (Yellowtail amberjack)
KEGG pathway slal00071
Class: Metabolism > Lipid metabolism

Modules complete in this genome
  beta-Oxidation, acyl-CoA synthesis (M00086)
  beta-Oxidation (M00087)
